A KEGG organism pathway
Organism: Caloenas nicobarica (Nicobar pigeon) (Eukaryotes > Animals > Birds > other Neoaves)
Derived from the reference map by orthology, which does not show that the pathway is active here.
Only part of this genome's gene assignments is listed here.

Interactions and regulation (reference wiring, genes placed by orthology)
* Ultra-long-chain omega-hydroxy fatty acid binds 135985218 [DSG2]/135985576 [DSG4].

Genes
* SPTLC3 (135987162): serine palmitoyltransferase [K00654; EC 2.3.1.50]
* SPTLC2 (135989576): serine palmitoyltransferase [K00654; EC 2.3.1.50]
* SPTLC1 (136002235): serine palmitoyltransferase [K00654; EC 2.3.1.50]
* UGCG (136001770): ceramide glucosyltransferase [K00720; EC 2.4.1.80]
* 136000006: lysosomal acid glucosylceramidase-like [K01201; EC 3.2.1.45]
* FURIN (135992456): furin [K01349; EC 3.4.21.75]
* CAPN11 (135986430): calpain-1 [K01367; EC 3.4.22.52]
* CAPN1 (136000321): calpain-1 [K01367; EC 3.4.22.52]
* HAL (136000307): histidine ammonia-lyase [K01745; EC 4.3.1.3]
* PPP2R1A (136000747): serine/threonine-protein phosphatase 2A regulatory subunit A [K03456]
* PPP2R2C (135988042): serine/threonine-protein phosphatase 2A regulatory subunit B [K04354]
* PPP2R2D (135990807): serine/threonine-protein phosphatase 2A regulatory subunit B [K04354]
* PPP2R2B (135993928): serine/threonine-protein phosphatase 2A regulatory subunit B [K04354]
* PPP2R2A (135998405): serine/threonine-protein phosphatase 2A regulatory subunit B [K04354]
* PPP2CB (135988129): serine/threonine-protein phosphatase 2A catalytic subunit [K04382; EC 3.1.3.16]
* PPP2CA (135993874): serine/threonine-protein phosphatase 2A catalytic subunit [K04382; EC 3.1.3.16]
* KDSR (135985261): 3-dehydrosphinganine reductase [K04708; EC 1.1.1.102]
* 135994707: transglutaminase 3 [K05620; EC 2.3.2.13]
* ABCA12 (135990117): ATP-binding cassette, subfamily A (ABC1), member 12 [K05646]
* CLDN12 (135985305): claudin [K06087]
* CLDN20 (135987687): claudin [K06087]
* 135988527: claudin [K06087]
* CLDN23 (135988690): claudin [K06087]
* CLDN34 (135991317): claudin [K06087]
* CLDN1 (135991372): claudin [K06087]
* 135991578: claudin [K06087]
* CLDN11 (135991583): claudin [K06087]
* CLDN18 (135991629): claudin [K06087]
* CLDN16 (135991635): claudin [K06087]
* CLDN2 (135993582): claudin [K06087]
* CLDN5 (135995414): claudin [K06087]
* 135995503: claudin [K06087]
* CLDN4 (135995504): claudin [K06087]
* 135995659: claudin [K06087]
* CLDN19 (135997425): claudin [K06087]
* 135997531: claudin [K06087]
* CLDN10 (135998142): claudin [K06087]
* CLDN25 (135998806): claudin [K06087]
* 135999364: claudin [K06087]
* 136001954: claudin [K06087]
* CLDN14 (136002014): claudin [K06087]
* OCLN (135999152): occludin [K06088]
* COL4A2 (135985197): collagen type IV alpha [K06237]
* COL4A1 (135985203): collagen type IV alpha [K06237]
* COL4A4 (135991306): collagen type IV alpha [K06237]
* COL4A3 (135991529): collagen type IV alpha [K06237]
* COL4A6 (135993276): collagen type IV alpha [K06237]
* COL4A5 (135993697): collagen type IV alpha [K06237]
* LAMA3 (135984775): laminin, alpha 3/5 [K06240]
* LAMA5 (135994861): laminin, alpha 3/5 [K06240]
* LAMB3 (135996905): laminin, beta 3 [K06244]
* LAMC2 (135996851): laminin, gamma 2 [K06246]
* ITGA6 (135990022): integrin alpha 6 [K06485]
* ITGB4 (135995918): integrin beta 4 [K06525]
* 135985218: desmoglein 2 [K07597]
* 135985576: desmoglein 4 [K07599]
* COL17A1 (135991198): collagen type XVII alpha [K07603]
* 135998249: keratin, type I cytoskeletal 13-like [K07604]
* KRT20 (135998250): keratin, type I cytoskeletal 20 isoform X1 [K07604]
* 136001193: prostasin [K08664; EC 3.4.21.-]
* ST14 (135998725): suppressor of tumorigenicity protein 14 [K08670; EC 3.4.21.109]
* EPHX2 (135986675): soluble epoxide hydrolase / lipid-phosphate phosphatase [K08726; EC 3.3.2.10, 3.1.3.76]
* SLC27A4 (135996475): solute carrier family 27 (fatty acid transporter), member 1/4 [K08745; EC 6.2.1.-]
* SLC27A1 (136000991): solute carrier family 27 (fatty acid transporter), member 1/4 [K08745; EC 6.2.1.-]
* JUP (135998225): junction plakoglobin [K10056]
* ELOVL1 (136001354): very long chain fatty acid elongase 1 [K10247; EC 2.3.1.199]
* ELOVL4 (135987644): very long chain fatty acid elongase 4 [K10249; EC 2.3.1.199]
* 135997360: elongation of very long chain fatty acids protein 4 [K10249; EC 2.3.1.199]
* DSP (135984891): desmoplakin [K10381]
* DST (135987725): dystonin [K10382]
* EVPL (135996181): envoplakin [K10383]
* PPL (135994602): periplakin [K10386]
* PLEC (135985213): plectin [K10388]
* PPP2R3B (135984759): serine/threonine-protein phosphatase 2A regulatory subunit B'' [K11583]
* PPP2R3C (135989363): serine/threonine-protein phosphatase 2A regulatory subunit B'' [K11583]
* PPP2R3A (135991459): serine/threonine-protein phosphatase 2A regulatory subunit B'' [K11583]
* PPP2R5A (135987727): serine/threonine-protein phosphatase 2A regulatory subunit B' [K11584]
* PPP2R5D (135987803): serine/threonine-protein phosphatase 2A regulatory subunit B' [K11584]
* PPP2R5E (135988870): serine/threonine-protein phosphatase 2A regulatory subunit B' [K11584]
* PPP2R5C (135989272): serine/threonine-protein phosphatase 2A regulatory subunit B' [K11584]
* PKP2 (135989844): plakophilin 2 [K12642]
* ABHD5 (135985741): abhydrolase domain-containing protein 5 [K13699; EC 2.3.1.51]
* COL7A1 (135992917): collagen type VII alpha [K16628]
* GBA2 (136002168): non-lysosomal glucosylceramidase [K17108; EC 3.2.1.45]
* S100A10 (136000229): protein S100-A10 [K17274]
* EPHX3 (136000968): epoxide hydrolase 3 [K22368; EC 3.3.2.10]
* S100A1 (136000231): protein S100-A1 [K23758]
* S100A11 (135999964): protein S100-A11/13 [K23765]
* S100A13 (136000230): protein S100-A11/13 [K23765]
* 135996642: protein S100-A16 [K23768]
* S100A16 (136000227): protein S100-A16 [K23768]
* CERS3 (135992412): very-long-chain ceramide synthase / ultra-long-chain ceramide synthase [K24622; EC 2.3.1.297, 2.3.1.298]
* KAZN (135997440): kazrin [K28344]
* PKP3 (135989175): plakophilin 3 [K28841]

The pathway described above: Cornified envelope formation - Caloenas nicobarica (Nicobar pigeon)
KEGG pathway cnic04382
Class: Organismal Systems > Development and regeneration
